EMBL GEMs Gordonia polyisoprenivorans VH2: Nitrogen metabolism
Organism: Gordonia polyisoprenivorans VH2
10 reactions and 8 genes.
The model file names no subsystems; reactions are grouped by the subsystem or pathway that their identifiers have in BiGG, VMH, KEGG or MetaCyc, so a group may be only a fragment of its pathway.

reaction | equation | compartment | EC | gene rule | PMID
AGMDA: Agmatine deaminase | Agmatine + H2O => H+ + Ammonium + N-Carbamoylputrescine | cytosol | 3.5.3.12 | - | -
CBPAH: N-carbamoylputrescine amidohydrolase | 2 H+ + 2 H2O + N-Carbamoylputrescine => Bicarbonate + Ammonium + Putrescine | cytosol | - | GPOL_RS04400 | -
CYNTAH: Cyanate aminohydrolase | Cyanate + 3 H+ + Bicarbonate => 2 CO2 + Ammonium | cytosol | 4.2.1.104 | cynS | -
ALLTN: Allantoinase | Allantoin + H2O => Allantoate + H+ | cytosol | 3.5.2.5 | puuE | -
GLMS_syn: L-glutamate ferredoxin oxidoreductase | 2-Oxoglutarate + L-Glutamine + 2 H+ + 2 Reduced ferredoxin => 2 L-Glutamate + 2 Oxidized ferredoxin | cytosol | 1.4.7.1 | GPOL_RS08970 | -
H2CO3D: Carboxylic acid dissociation | CO2 + H2O <=> Carbonic acid | cytosol | - | GPOL_RS21315 or WP_014358574.1 | -
NODOx: Nitric oxide dioxygenase | NADH + 2 Nitric oxide + 2 O2 => H+ + NAD+ + 2 Nitrate | cytosol | 1.14.12.17 | GPOL_RS04765 | -
NAR_syn: Ferredoxin-nitrate reductase | 2 H+ + Nitrate + 2 Reduced ferredoxin => H2O + Nitrite + 2 Oxidized ferredoxin | cytosol | 1.7.7.2 | GPOL_RS06155 | -
NODOy: Nitric oxide dioxygenase | NADPH + 2 Nitric oxide + 2 O2 => H+ + NADP+ + 2 Nitrate | cytosol | 1.14.12.17 | GPOL_RS04765 | -
UGLYCH: Ureidoglycolate hydrolase | 2 H+ + H2O + (-)-Ureidoglycolate => CO2 + Glyoxylate + 2 Ammonium | cytosol | 3.5.3.19 | - | -